D-Amino acid metabolism - Papaver somniferum (opium poppy)
KEGG pathway psom00470
Organism: Papaver somniferum (opium poppy) (Eukaryotes > Plants > Eudicots > Poppy family)
The steps and any description are KEGG's general ones. This genome's genes are matched to them by orthology.
Class: Metabolism > Metabolism of other amino acids

Reactions
  L-Serine <=> D-Serine (R00589, EC 5.1.1.18). Catalysed by serine racemase: 113299299, 113362076.
  D-Cysteine => Pyruvate. D-Cysteine + H2O <=> Hydrogen sulfide + Ammonia + Pyruvate (R01874, EC 4.4.1.15). Catalysed by D-cysteine desulfhydrase: 113298331, 113274066, 113303172, 113350229.
  LL-2,6-Diaminoheptanedioate <=> meso-2,6-Diaminoheptanedioate (R02735, EC 5.1.1.7). Catalysed by diaminopimelate epimerase: 113308237, 113320549.
  meso-2,6-Diaminoheptanedioate => L-Lysine. meso-2,6-Diaminoheptanedioate <=> L-Lysine + CO2 (R00451, EC 4.1.1.20). Catalysed by diaminopimelate decarboxylase: 113322299, 113307582.

Compounds on the reference map, across all species
Pyruvate; L-Glutamate; 2-Oxoglutarate; Oxaloacetate; Glycine; L-Alanine; L-Lysine; L-Aspartate; L-Arginine; L-Glutamine; L-Serine; L-Methionine; L-Ornithine; L-Phenylalanine; Acetaldehyde; L-Cysteine; D-Alanine; Putrescine; L-Histidine; L-Proline; Phenylpyruvate; L-Threonine; D-Glutamate; D-Aspartate; 5-Aminopentanoate; 2,5-Dioxopentanoate; D-Ornithine; N-Acetyl-L-glutamate; LL-2,6-Diaminoheptanedioate; meso-2,6-Diaminoheptanedioate; UDP-N-acetylmuramoyl-L-alanyl-D-glutamate; D-Lysine; D-Serine; D-Proline; D-Arginine; D-Cysteine; D-Glutamine; D-Threonine; D-Methionine; D-Alanyl-D-alanine; 5-Amino-2-oxopentanoic acid; Hydroxyproline; 4-Methylthio-2-oxobutanoic acid; Bacitracin; Cadaverine; D-Lombricine; 5-Oxo-D-proline; D-Phenylalanine; N-Phospho-D-lombricine; 6-Amino-2-oxohexanoate; 2-Amino-4-oxopentanoic acid; cis-4-Hydroxy-D-proline; 1-Pyrroline-2-carboxylate; 5-Guanidino-2-oxopentanoate; 5-D-Glutamyl-D-glutamyl-peptide; (2R,4S)-2,4-Diaminopentanoate; O-D-Alanyl-poly(ribitol phosphate); 1-Pyrroline-4-hydroxy-2-carboxylate; D-Alanyl-alanyl-poly(glycerolphosphate); (2R,5S)-2,5-Diaminohexanoate; N-Acetyl-D-phenylalanine; 2-Amino-5-oxohexanoate; Linatine; 2-Oxo-4-hydroxy-5-aminovalerate; Pyrrole-2-carboxylate; D-Histidine; Staphylopine; (2S)-2-Amino-4-{[(1R)-1-carboxy-2-(1H-imidazol-4-yl)ethyl]amino}butanoate; N-Acetyl-D-glutamate

Related pathways
  Glycolysis / Gluconeogenesis; Citrate cycle (TCA cycle); Alanine, aspartate and glutamate metabolism; Glycine, serine and threonine metabolism; Cysteine and methionine metabolism; Lysine biosynthesis; Lysine degradation; Arginine and proline metabolism; Histidine metabolism; Phenylalanine metabolism; Pyruvate metabolism
